Organism: Heliomicrobium modesticaldum Ice1 ATCC 51547, genome GCF_000019165.1 (Clostridia); 11 of 11 orthologous groups of one pathway present.

- PrsA, Phosphoribosylpyrophosphate synthetase (COG0462; EC 2.7.6.1): HM1_RS05645 (WP_012282347.1, 315 aa)
- HisG, ATP phosphoribosyltransferase (COG0040; EC 2.4.2.17): HM1_RS13885 (WP_012284034.1, 219 aa)
- HisI2, Phosphoribosyl-ATP pyrophosphohydrolase (COG0140; EC 3.6.1.31): HM1_RS13850 (WP_012284026.1, 225 aa)
- HisI1, Phosphoribosyl-AMP cyclohydrolase (COG0139; EC 3.5.4.19): HM1_RS13850 (WP_012284026.1, 225 aa)
- HisA, Phosphoribosylformimino-5-aminoimidazole carboxamide ribonucleotide (ProFAR) isomerase (COG0106; EC 5.3.1.16): HM1_RS13860 (WP_012284028.1, 245 aa)
- HisF, Imidazole glycerol-phosphate, synthase subunit (COG0107; EC 4.3.2.10): HM1_RS13855 (WP_012284027.1, 261 aa)
- HisH, Imidazole glycerol-phosphate synthase, glutamine amidotransferase subunit (COG0118; EC 4.3.2.10): HM1_RS13865 (WP_012284029.1, 204 aa)
- HisB2, Imidazole glycerol-phosphate dehydratase (COG0131; EC 4.2.1.19): HM1_RS13870 (WP_012284030.1, 195 aa)
- HisB1/GmhB, Histidinol phosphatase, HAD superfamily (COG0241; EC 3.1.3.15): HM1_RS03740 (WP_012281952.1, 397 aa)
- HIS2, Histidinol phosphatase, PHP family (COG1387; EC 3.1.3.15): HM1_RS04270 (WP_012282069.1, 257 aa), HM1_RS08095 (WP_012282869.1, 572 aa), HM1_RS09170 (WP_012283095.1, 253 aa)
- HisD, Histidinol dehydrogenase (COG0141; EC 1.1.1.23): HM1_RS13880 (WP_012284033.1, 426 aa)

Pathway or system: Histidine biosynthesis.
